Pentose phosphate pathway in Photobacterium phosphoreum
Subsystem of Photobacterium_phosphoreum_S22_bc18__testmultiplegenomes.RAST.fbamodel (TheMEMOLab/SalmonMicrobialGenomeAtlas_SMGA), a genome-scale metabolic model of Photobacterium phosphoreum. It holds 14 reactions and 15 genes.
The model file names no subsystems; reactions are grouped by the subsystem or pathway that their identifiers have in BiGG, VMH, KEGG or MetaCyc, so a group may be only a fragment of its pathway.

1. ATP:2-dehydro-3-deoxy-D-gluconate 6-phosphotransferase, EC 2.7.1.178, 2.7.1.45
   ATP + 2-keto-3-deoxygluconate => ADP + H+ + 2-Keto-3-deoxy-6-phosphogluconate  (cytosol_0)
   Genes: Photobacterium_phosphoreum_S22_bc18__testmultiplegenomes.RAST.CDS.3092 or Photobacterium_phosphoreum_S22_bc18__testmultiplegenomes.RAST.CDS.1547

2. 2 dehydro 3 deoxy D gluconate 6 phosphate D glyceraldehyde 3 phosphate lyase, EC 4.1.2.-, 4.1.2.14
   2-Keto-3-deoxy-6-phosphogluconate => Pyruvate + Glyceraldehyde3-phosphate  (cytosol_0)
   Genes: Photobacterium_phosphoreum_S22_bc18__testmultiplegenomes.RAST.CDS.3093

3. sedoheptulose 7 phosphate D glyceraldehyde 3 phosphate glyceronetransferase, EC 2.2.1.2
   Glyceraldehyde3-phosphate + Sedoheptulose7-phosphate <=> D-fructose-6-phosphate + D-Erythrose4-phosphate  (cytosol_0)
   Genes: Photobacterium_phosphoreum_S22_bc18__testmultiplegenomes.RAST.CDS.4131

4. Sedoheptulose 7 phosphate D glyceraldehyde 3 phosphate glycolaldehyde transferase, EC 2.2.1.1
   Glyceraldehyde3-phosphate + Sedoheptulose7-phosphate <=> ribose-5-phosphate + D-Xylulose5-phosphate  (cytosol_0)
   Genes: Photobacterium_phosphoreum_S22_bc18__testmultiplegenomes.RAST.CDS.2156 or Photobacterium_phosphoreum_S22_bc18__testmultiplegenomes.RAST.CDS.4132

5. D ribose 5 phosphate aldose ketose isomerase, EC 5.3.1.6
   ribose-5-phosphate <=> D-Ribulose5-phosphate  (cytosol_0)
   Genes: Photobacterium_phosphoreum_S22_bc18__testmultiplegenomes.RAST.CDS.2135

6. D-Ribulose-5-phosphate 3-epimerase, EC 5.1.3.1
   D-Ribulose5-phosphate <=> D-Xylulose5-phosphate  (cytosol_0)
   Genes: Photobacterium_phosphoreum_S22_bc18__testmultiplegenomes.RAST.CDS.2366

7. ATP D ribose 5 phosphate diphosphotransferase, EC 2.7.6.1
   ATP + ribose-5-phosphate <=> AMP + H+ + PRPP  (cytosol_0)
   Genes: Photobacterium_phosphoreum_S22_bc18__testmultiplegenomes.RAST.CDS.1934

8. D-Ribose 1,5-phosphomutase, EC 5.4.2.2, 5.4.2.7
   Ribose 1-phosphate <=> ribose-5-phosphate  (cytosol_0)
   Genes: Photobacterium_phosphoreum_S22_bc18__testmultiplegenomes.RAST.CDS.82

9. 2 deoxy D ribose 5 phosphate acetaldehyde lyase D glyceraldehyde 3 phosphate forming, EC 4.1.2.4
   deoxyribose-5-phosphate <=> Acetaldehyde + Glyceraldehyde3-phosphate  (cytosol_0)
   Genes: Photobacterium_phosphoreum_S22_bc18__testmultiplegenomes.RAST.CDS.80

10. 6-Phospho-D-glucono-1,5-lactone lactonohydrolase, EC 3.1.1.31
   H2O + 6-phospho-D-glucono-1-5-lactone => H+ + 6-Phospho-D-gluconate  (cytosol_0)
   Genes: Photobacterium_phosphoreum_S22_bc18__testmultiplegenomes.RAST.CDS.1481

11. 6-Phospho-D-gluconate:NADP+ 2-oxidoreductase (decarboxylating), EC 1.1.1.351, 1.1.1.44
   NADP + 6-Phospho-D-gluconate => NADPH + CO2 + D-Ribulose5-phosphate  (cytosol_0)
   Genes: Photobacterium_phosphoreum_S22_bc18__testmultiplegenomes.RAST.CDS.1480 or Photobacterium_phosphoreum_S22_bc18__testmultiplegenomes.RAST.CDS.1480

12. ATP:D-ribose 5-phosphotransferase, EC 2.7.1.15
   ATP + D-Ribose => ADP + H+ + ribose-5-phosphate  (cytosol_0)
   Genes: Photobacterium_phosphoreum_S22_bc18__testmultiplegenomes.RAST.CDS.3081 or Photobacterium_phosphoreum_S22_bc18__testmultiplegenomes.RAST.CDS.3078

13. 2-Deoxy-D-ribose 1-phosphate 1,5-phosphomutase, EC 5.4.2.7
   deoxyribose-1-phosphate <=> deoxyribose-5-phosphate  (cytosol_0)
   Genes: Photobacterium_phosphoreum_S22_bc18__testmultiplegenomes.RAST.CDS.82

14. Deoxyribokinase, EC 2.7.1.15
   ADP + H+ + deoxyribose-5-phosphate <=> ATP + Thyminose  (cytosol_0)
   Genes: Photobacterium_phosphoreum_S22_bc18__testmultiplegenomes.RAST.CDS.3078 or Photobacterium_phosphoreum_S22_bc18__testmultiplegenomes.RAST.CDS.3081

Genes: Photobacterium_phosphoreum_S22_bc18__testmultiplegenomes.RAST.CDS.3093, Photobacterium_phosphoreum_S22_bc18__testmultiplegenomes.RAST.CDS.2135, Photobacterium_phosphoreum_S22_bc18__testmultiplegenomes.RAST.CDS.3092, Photobacterium_phosphoreum_S22_bc18__testmultiplegenomes.RAST.CDS.1547, Photobacterium_phosphoreum_S22_bc18__testmultiplegenomes.RAST.CDS.2366, Photobacterium_phosphoreum_S22_bc18__testmultiplegenomes.RAST.CDS.1481, Photobacterium_phosphoreum_S22_bc18__testmultiplegenomes.RAST.CDS.4131, Photobacterium_phosphoreum_S22_bc18__testmultiplegenomes.RAST.CDS.1934, Photobacterium_phosphoreum_S22_bc18__testmultiplegenomes.RAST.CDS.1480, Photobacterium_phosphoreum_S22_bc18__testmultiplegenomes.RAST.CDS.2156, Photobacterium_phosphoreum_S22_bc18__testmultiplegenomes.RAST.CDS.4132, Photobacterium_phosphoreum_S22_bc18__testmultiplegenomes.RAST.CDS.3081, Photobacterium_phosphoreum_S22_bc18__testmultiplegenomes.RAST.CDS.3078, Photobacterium_phosphoreum_S22_bc18__testmultiplegenomes.RAST.CDS.82, Photobacterium_phosphoreum_S22_bc18__testmultiplegenomes.RAST.CDS.80